# Cell cycle organisation > cell cycle control > cyclin-dependent regulation > cyclin-dependent protein kinase complex > catalytic component CDKG

Organism: Allium sativum
Source: MapMan bin assignment (PLAZA 5.0)

Genes assigned to this bin (1):
- Asa4G02248

Identifier: 13.1.1.2.7
Parent bin: Cell cycle organisation > cell cycle control > cyclin-dependent regulation > cyclin-dependent protein kinase complex
